Benzoate degradation - Desulfosarcina widdelii
KEGG pathway dwd00362
Organism: Desulfosarcina widdelii (Prokaryotes > Bacteria > Thermodesulfobacteriota > Desulfosarcina)
Genes are placed on KEGG's reference pathway by orthology. The organism may not use every step.
Class: Metabolism > Xenobiotics biodegradation and metabolism

## Benzoyl-CoA degradation, benzoyl-CoA => 3-hydroxypimeloyl-CoA (module M00541, partly present)
(1) Benzoyl-CoA => Cyclohexa-1,5-diene-1-carbonyl-CoA. Benzoyl-CoA + Reduced ferredoxin + 2 ATP + 2 H2O <=> Cyclohexa-1,5-diene-1-carbonyl-CoA + Oxidized ferredoxin + 2 Orthophosphate + 2 ADP (R02451, EC 1.3.7.8). Catalysed by benzoyl-CoA reductase subunit C: hadC_2 (DSCW_52390); benzoyl-CoA reductase subunit B: DSCW_52400. Alternatively: Benzoyl-CoA + Reduced acceptor <=> Cyclohexa-1,5-diene-1-carbonyl-CoA + Acceptor (R10961, EC 1.3.-.-). Catalysed by benzoyl-CoA reductase subunit BamB: DSCW_66210.
(2) Cyclohexa-1,5-diene-1-carbonyl-CoA <=> 6-Hydroxycyclohex-1-ene-1-carbonyl-CoA. Cyclohexa-1,5-diene-1-carbonyl-CoA + H2O <=> 6-Hydroxycyclohex-1-ene-1-carbonyl-CoA (R05597, EC 4.2.1.100). Catalysed by cyclohexa-1,5-dienecarbonyl-CoA hydratase: fadB (DSCW_14370).
(3) 6-Hydroxycyclohex-1-ene-1-carbonyl-CoA => 6-Oxocyclohex-1-ene-1-carbonyl-CoA. 6-Hydroxycyclohex-1-ene-1-carbonyl-CoA + NAD+ <=> 6-Oxocyclohex-1-ene-1-carbonyl-CoA + NADH + H+ (R05581, EC 1.1.1.368). Catalysed by 6-hydroxycyclohex-1-ene-1-carbonyl-CoA dehydrogenase: DSCW_14380.
(4) 6-Oxocyclohex-1-ene-1-carbonyl-CoA => 3-Hydroxypimeloyl-CoA. 6-Oxocyclohex-1-ene-1-carbonyl-CoA + 2 H2O <=> 3-Hydroxypimeloyl-CoA (R05594, EC 3.7.1.21). Catalysed by 6-oxocyclohex-1-ene-carbonyl-CoA hydrolase: DSCW_14330.

## Further reactions
* 2-Oxo-2,3-dihydrofuran-5-acetate => 3-Oxoadipate. 2-Oxo-2,3-dihydrofuran-5-acetate + H2O <=> 3-Oxoadipate (R02991, EC 3.1.1.24). Catalysed by 3-oxoadipate enol-lactonase: DSCW_28920.
* 2-Hydroxymuconate <=> gamma-Oxalocrotonate (R03966, EC 5.3.2.6). Catalysed by 4-oxalocrotonate tautomerase: DSCW_16440, DSCW_16450.
* 3-Oxoadipyl-CoA => Succinyl-CoA + Acetyl-CoA. Succinyl-CoA + Acetyl-CoA <=> CoA + 3-Oxoadipyl-CoA (R00829, EC 2.3.1.16). Catalysed by acetyl-CoA acyltransferase: DSCW_45630.
* 2-Carboxy-2,5-dihydro-5-oxofuran-2-acetate <=> 2-Oxo-2,3-dihydrofuran-5-acetate. 2-Carboxy-2,5-dihydro-5-oxofuran-2-acetate <=> 2-Oxo-2,3-dihydrofuran-5-acetate + CO2 (R03470, EC 4.1.1.44). Catalysed by 4-carboxymuconolactone decarboxylase: DSCW_16470, DSCW_22810, DSCW_64950.
* 3-Hydroxypimeloyl-CoA => 3-Oxopimeloyl-CoA. 3-Hydroxypimeloyl-CoA + NAD+ <=> 3-Oxopimeloyl-CoA + NADH + H+ (R05305, EC 1.1.1.35). Catalysed by 3-hydroxyacyl-CoA dehydrogenase: DSCW_19130, DSCW_45620.
* 3-Oxopimeloyl-CoA => Glutaryl-CoA. 3-Oxopimeloyl-CoA + CoA <=> Glutaryl-CoA + Acetyl-CoA (R05586, EC 2.3.1.16). Catalysed by acetyl-CoA acyltransferase: DSCW_45630.
* (S)-3-Hydroxybutanoyl-CoA => Acetoacetyl-CoA. (S)-3-Hydroxybutanoyl-CoA + NADP+ <=> Acetoacetyl-CoA + NADPH + H+ (R01976, EC 1.1.1.157). Catalysed by 3-hydroxybutyryl-CoA dehydrogenase: DSCW_00490, DSCW_05160, DSCW_08280, DSCW_20950, DSCW_29840, DSCW_33660, DSCW_43960, hbd (DSCW_49500), DSCW_52640.
* Acetoacetyl-CoA => Acetyl-CoA. 2 Acetyl-CoA <=> CoA + Acetoacetyl-CoA (R00238, EC 2.3.1.16, 2.3.1.9). Catalysed by acetyl-CoA C-acetyltransferase: DSCW_00500, DSCW_05150, DSCW_14350, DSCW_16090, DSCW_16100, DSCW_19140, DSCW_19210, DSCW_19470, DSCW_20450, DSCW_29830, DSCW_33650, DSCW_49490, thil (DSCW_52450), DSCW_52670, thlA (DSCW_55510), DSCW_55590, DSCW_55600, DSCW_58190, DSCW_64970; acetyl-CoA acyltransferase: DSCW_45630.
* Glutaryl-CoA => Glutaconyl-1-CoA. Glutaryl-CoA + Acceptor <=> Glutaconyl-1-CoA + Reduced acceptor (R05579, EC 1.3.99.32). Catalysed by glutaryl-CoA dehydrogenase (non-decarboxylating): acdB (DSCW_66360).
* Glutaconyl-1-CoA => Crotonoyl-CoA. Glutaconyl-1-CoA <=> Crotonoyl-CoA + CO2 (R03028, EC 7.2.4.5). Catalysed by glutaconyl-CoA decarboxylase subunit alpha: DSCW_22800; carboxybiotin decarboxylase: DSCW_41940, DSCW_57850.
* Benzoate => (1R,6S)-1,6-Dihydroxycyclohexa-2,4-diene-1-carboxylate. Benzoate + NADH + H+ + Oxygen <=> (1R,6S)-1,6-Dihydroxycyclohexa-2,4-diene-1-carboxylate + NAD+ (R05621, EC 1.14.12.10). Catalysed by benzoate/toluate 1,2-dioxygenase reductase component: DSCW_28710.
* Benzoate => (1R,6S)-1,6-Dihydroxycyclohexa-2,4-diene-1-carboxylate. Benzoate + NADPH + H+ + Oxygen <=> (1R,6S)-1,6-Dihydroxycyclohexa-2,4-diene-1-carboxylate + NADP+ (R05622, EC 1.14.12.10). Catalysed by benzoate/toluate 1,2-dioxygenase reductase component: DSCW_28710.

## Compounds on the reference map, across all species
Pyruvate; Acetyl-CoA; Oxaloacetate; Acetaldehyde; Catechol; Succinyl-CoA; Phenol; 4-Hydroxybenzoate; Benzoate; 2,3-Dihydroxybenzoate; 3,4-Dihydroxybenzoate; Acetoacetyl-CoA; Benzoyl-CoA; Glutaryl-CoA; Hydroquinone; 3-Hydroxybenzoate; 2-Hydroxy-2,4-pentadienoate; 2,5-Dihydroxybenzoate; 2-Hydroxymuconate semialdehyde; 3-Oxoadipate; Crotonoyl-CoA; Pimeloyl-CoA; (S)-3-Hydroxybutanoyl-CoA; 3-Carboxy-cis,cis-muconate; 2-Carboxy-2,5-dihydro-5-oxofuran-2-acetate; Benzene; Resorcinol; 2-Maleylacetate; 3-Oxoadipyl-CoA; Glutaconyl-1-CoA; cis,cis-Muconate; 2-Hydroxymuconate; 4-Methoxybenzoate; Benzene-1,2,4-triol; 4-Hydroxybenzoyl-CoA; gamma-Oxalocrotonate; 2-Oxo-2,3-dihydrofuran-5-acetate; 4-Hydroxy-2-oxopentanoate; 2-Pyrone-4,6-dicarboxylate; 3-Hydroxy-cis,cis-muconate; 4-Oxocyclohexanecarboxylate; cis-1,2-Dihydrobenzene-1,2-diol; 4-Carboxy-4-hydroxy-2-oxoadipate; (1E,3E)-4-Hydroxybuta-1,3-diene-1,2,4-tricarboxylate; trans-4-Hydroxycyclohexanecarboxylate; (1E)-4-Oxobut-1-ene-1,2,4-tricarboxylate; 3-Carboxy-2-hydroxymuconate semialdehyde; 4-Carboxy-2-hydroxymuconate semialdehyde; 3-Carboxy-2,5-dihydro-5-oxofuran-2-acetate; 2-Hydroxy-2-hydropyrone-4,6-dicarboxylate; Parapyruvate; 4-Methylene-2-oxoglutarate; (1R,6S)-1,6-Dihydroxycyclohexa-2,4-diene-1-carboxylate; Cyclohexa-1,5-diene-1-carbonyl-CoA; 2-Aminobenzenesulfonate; 3-Sulfocatechol; 3-Hydroxypimeloyl-CoA; 3-Oxopimeloyl-CoA; 6-Carboxyhex-2-enoyl-CoA; 6-Hydroxycyclohex-1-ene-1-carbonyl-CoA; Cyclohexa-2,5-diene-1-carbonyl-CoA; Cyclohexa-1,4-diene-1-carbonyl-CoA; Cyclohex-1-ene-1-carbonyl-CoA; 2-Hydroxycyclohexane-1-carbonyl-CoA; 2-Oxocyclohexane-1-carbonyl-CoA; 6-Oxocyclohex-1-ene-1-carbonyl-CoA; Cyclohexane-1-carboxylate; Cyclohexane-1-carbonyl-CoA; 5-Carboxy-2-pentenoyl-CoA; (S)-5-Oxo-2,5-dihydrofuran-2-acetate; 3,4-Didehydroadipyl-CoA; 3,4-Didehydroadipyl-CoA semialdehyde; 2,3-Epoxy-2,3-dihydrobenzoyl-CoA; 2,6-Dihydroxybenzoate; cis-4-Hydroxycyclohexane-1-carboxylate; 4-Oxocyclohex-2-ene-1-carboxylate; 4-Oxocyclohex-2,5-dienecarboxylate

## Related pathways
* Glycolysis / Gluconeogenesis; Citrate cycle (TCA cycle); Tyrosine metabolism; Phenylalanine metabolism; Aminobenzoate degradation; Folate biosynthesis
